DTTP biosynthesis in Polaribacter glomeratus

Class: Pyrimidine metabolism. Proteins placed by automatic annotation (unreviewed entries).

Member: thymidylate synthase (EC 2.1.1.45). Genes: thyA (BTO16_16700, A0A2S7WIP1)
  dUMP + (6R)-5,10-methylene-5,6,7,8-tetrahydrofolate = 7,8-dihydrofolate + dTMP [RHEA:12104]
